Galactose metabolism in Leptospira johnsonii

Class: Carbohydrate metabolism. Proteins placed by automatic annotation (unreviewed entries).

Member: UDP-glucose 4-epimerase (EC 5.1.3.2). Genes: galE (LPTSP1_05730, A0A2P2CYV6)
  UDP-alpha-D-glucose = UDP-alpha-D-galactose [RHEA:22168]
